Menaquinone biosynthesis in Roseinatronobacter bogoriensis subsp. barguzinensis

Class: Quinol/quinone metabolism. Proteins placed by automatic annotation (unreviewed entries).

Sub-pathway: menaquinol from 1,4-dihydroxy-2-naphthoate
Step 2 of 2: demethylmenaquinone methyltransferase (EC 2.1.1.163); 2-methoxy-6-polyprenyl-1,4-benzoquinol methylase (EC 2.1.1.201). Genes: ubiE (BG454_18655, A0A2K8KLY4)
  a 2-demethylmenaquinol + S-adenosyl-L-methionine = a menaquinol + S-adenosyl-L-homocysteine + H(+) [RHEA:42640]
  a 2-methoxy-6-(all-trans-polyprenyl)benzene-1,4-diol + S-adenosyl-L-methionine = a 5-methoxy-2-methyl-3-(all-trans-polyprenyl)benzene-1,4-diol + S-adenosyl-L-homocysteine + H(+) [RHEA:28286]
